Target: Adcy1
Organism: Rattus norvegicus (translated from human by orthology)
Evidence: text mining, prediction, high-throughput screens or automatic expansion of pathway diagrams; not curated as such by hand
Identifier: D4A3N4

Text-mined or predicted regulation:
- Bmal1 induces transcription of Adcy1 [ExTRI; PMID 24048828]
- Npas2 induces transcription of Adcy1 [ExTRI; PMID 24048828]
- Zglp1 induces transcription of Adcy1 [ExTRI; PMID 10909973]
- Transcription factors without a cited paper, each regulates transcription of Adcy1: A0A8I5ZMQ8, Egr1, Esr1, Foxa1, Gata3, Hnf4a, Mitf, Tal1, Tfap2c [PAZAR, DoRothEA confidence D]; Clock, Sox11 [ReMap, DoRothEA confidence D]